Organism: Amborella trichopoda
Source: MapMan bin assignment (PLAZA 5.0)

ATPase components (8):
ATR0605G351, ATR0580G300, ATR0796G134, ATR1154G043, ATR0006G047, ATR0681G037, ATR0006G053, ATR1127G188

Non-ATPase components (15):
ATR0706G054, ATR0757G086, ATR1089G042, ATR0598G049, ATR0829G217, ATR0602G090, ATR0579G146, ATR0626G233, ATR0706G286, ATR0394G001, ATR0681G172, ATR0824G170, ATR0618G324, ATR1145G051, ATR0691G112

MapMan bin: Protein homeostasis > ubiquitin-proteasome system > 26S proteasome > 19S regulatory particle
Identifier: 19.2.5.2
Parent bin: Protein homeostasis > ubiquitin-proteasome system > 26S proteasome
Child terms with annotated genes: Protein homeostasis > ubiquitin-proteasome system > 26S proteasome > 19S regulatory particle > ATPase components (8); Protein homeostasis > ubiquitin-proteasome system > 26S proteasome > 19S regulatory particle > non-ATPase components (15)
